Gut microbiome atlas model msp_0885: Drug metabolism - other enzymes
Organism: unclassified Roseburia (metagenomic species pangenome msp_0885)
8 reactions.
The model file names no subsystems; reactions are grouped by the subsystem or pathway that their identifiers have in BiGG, VMH, KEGG or MetaCyc, so a group may be only a fragment of its pathway.

reaction | equation | compartment | EC | gene rule | PMID
5'-deoxy-5-fluorocytidine aminohydrolase | NH3 + Doxifluridine -> H2O + H+ + 5'-Deoxy-5-fluorocytidine | cytosol | 3.5.4.5 | - | -
5-fluorouridine monophosphate:diphosphate | PRPP + 5-FU -> PPi + 5-Fluorouridine monophosphate | cytosol | 2.4.2.10 | - | -
ATP:5-fluorouridine 5'-phosphotransferase | ATP + 5-Fluorouridine <-> ADP + 5-Fluorouridine monophosphate | cytosol | 2.7.1.48 | - | -
6-thioinosine 5'-monophosphate:diphosphate | PRPP + Mercaptopurine <-> PPi + 6-Thioinosine 5'-monophosphate | cytosol | 2.4.2.8 | - | -
6-thioinosine 5'-monophosphate:NAD+ oxidoreductase | H2O + NAD + 6-Thioinosine 5'-monophosphate <-> NADH + H+ + 6-Thioxanthine 5'-monophosphate | cytosol | 1.1.1.205 | - | -
6-methylthiopurine 5'-monophosphate ribonucleotide:diphosphate | PRPP + 6-Methylmercaptopurine -> PPi + 6-Methylthioinosine-5'-monophosphate | cytosol | 2.4.2.8 | - | -
6-thioguanosine monophosphate:diphosphate | PRPP + Thioguanine <-> PPi + 6-Thioguanosine monophosphate | cytosol | 2.4.2.8 | - | -
6-thioxanthine 5'-monophosphate:L-glutamine amido-ligase | PPi + AMP + L-Glutamate + H+ + 6-Thioguanosine monophosphate -> H2O + ATP + L-Glutamine + 6-Thioxanthine 5'-monophosphate | cytosol | 6.3.5.2 | - | -